CTP biosynthesis via salvage pathway in Aquicella siphonis

Class: Pyrimidine metabolism. Proteins placed by automatic annotation (unreviewed entries).

Sub-pathway: CTP from cytidine
Step 1 of 3: uridine/cytidine kinase (EC 2.7.1.48). Genes: udk_2 (AQUSIP_11990, A0A5E4PHA9)
  cytidine + ATP = CMP + ADP + H(+) [RHEA:24674]
  uridine + ATP = UMP + ADP + H(+) [RHEA:16825]
